371142.5 (emmamglass/ProbioticsAndWomensHealth): Fatty acid biosynthesis
Organism: Sphingobacterium daejeonense
36 reactions and 23 genes.
The model file names no subsystems; reactions are grouped by the subsystem or pathway that their identifiers have in BiGG, VMH, KEGG or MetaCyc, so a group may be only a fragment of its pathway.
Gene identifiers with a prefix, such as slk:SLUN_09865, appear to be sequence matches in KEGG and can belong to other species.

1. (3R)-3-Hydroxypalmitoyl-[acyl-carrier-protein]:NADP+ oxidoreductase, EC 1.1.1.100, 2.3.1.85, 2.3.1.86
   NADP + R-3-hydroxypalmitoyl-acyl-carrierprotein- + 2 H+ <=> NADPH + 3-oxohexadecanoyl-acp  (cytosol)
   Genes: slk:SLUN_09865 or sdj:NCTC13534_02558 or sphx:E5675_15750 or sdj:NCTC13534_02910 or aaqu:D3M96_08280 or lan:Lacal_1689 or pgm:PGRAT_01330 or dwd:DSCW_59070

2. 3-oxoacyl-[acyl-carrier-protein] synthase, EC 2.3.1.179, 2.3.1.180, 2.3.1.41
   Myristoyl-ACP + Malonyl-acyl-carrierprotein- <=> CO2 + 3-oxohexadecanoyl-acp + ACP  (cytosol)
   Genes: sdj:NCTC13534_04813 or fjo:Fjoh_4313 or sdj:NCTC13534_02904

3. Fatty-Acyl-Acp Hydrolase (N-C8:0), EC 3.1.2.-, 3.1.2.14
   H2O + Octanoyl-ACP <=> octanoate + H+ + ACP  (cytosol)
   Genes: sdj:NCTC13534_04008

4. Fatty-Acyl-Acp Hydrolase (N-C10:0), EC 3.1.2.-, 3.1.2.14
   Decanoyl-ACP + H2O <=> Decanoate + H+ + ACP  (cytosol)
   Genes: sdj:NCTC13534_04008

5. 3.1.2.21-RXN, EC 3.1.2.14
   H2O + Dodecanoyl-ACP <=> ddca + H+ + ACP  (cytosol)
   Genes: sdj:NCTC13534_04008

6. 3-oxo-hexanoyl-[acyl-carrier protein] synthase, EC 2.3.1.179, 2.3.1.180, 2.3.1.41
   Butyryl-ACP + Malonyl-acyl-carrierprotein- <=> CO2 + 3-Oxohexanoyl-[acp] + ACP  (cytosol)
   Genes: sdj:NCTC13534_04813 or fjo:Fjoh_4313 or sdj:NCTC13534_02904

7. 3-Hydroxyhexanoyl-[Acyl-Carrier Protein] Reductase, EC 1.1.1.100, 2.3.1.85, 2.3.1.86
   D-3-Hydroxyhexanoyl-[acp] + NADP <=> 3-Oxohexanoyl-[acp] + NADPH  (cytosol)
   Genes: slk:SLUN_09865 or sdj:NCTC13534_02558 or sphx:E5675_15750 or sdj:NCTC13534_02910 or aaqu:D3M96_08280 or lan:Lacal_1689 or pgm:PGRAT_01330 or dwd:DSCW_59070

8. 3-oxo-decanoyl-[acyl-carrier protein] synthase, EC 2.3.1.179, 2.3.1.180, 2.3.1.41
   Octanoyl-ACP + Malonyl-acyl-carrierprotein- <=> CO2 + 3-oxodecanoyl-acp + ACP  (cytosol)
   Genes: sdj:NCTC13534_04813 or fjo:Fjoh_4313 or sdj:NCTC13534_02904

9. (3R)-3-Hydroxydecanoyl-[acyl-carrier-protein]:NADP+ oxidoreductase, EC 1.1.1.100, 2.3.1.85, 2.3.1.86
   (R)-3-Hydroxydecanoyl-[acyl-carrier protein] + NADP <=> 3-oxodecanoyl-acp + NADPH + H+  (cytosol)
   Genes: slk:SLUN_09865 or sdj:NCTC13534_02558 or sphx:E5675_15750 or sdj:NCTC13534_02910 or aaqu:D3M96_08280 or lan:Lacal_1689 or pgm:PGRAT_01330 or dwd:DSCW_59070

10. Beta-Ketoacyl-Acp Synthetase, EC 2.3.1.179, 2.3.1.180, 2.3.1.41
   Dodecanoyl-ACP + Malonyl-acyl-carrierprotein- <=> CO2 + 3-oxotetradecanoyl-acp + ACP  (cytosol)
   Genes: sdj:NCTC13534_04813 or fjo:Fjoh_4313 or sdj:NCTC13534_02904

11. 3-Oxo-Meristoyl-[Acyl-Carrier Protein] Reductase, EC 1.1.1.100, 2.3.1.85, 2.3.1.86
   HMA + NADP <=> 3-oxotetradecanoyl-acp + NADPH  (cytosol)
   Genes: slk:SLUN_09865 or sdj:NCTC13534_02558 or sphx:E5675_15750 or sdj:NCTC13534_02910 or aaqu:D3M96_08280 or lan:Lacal_1689 or pgm:PGRAT_01330 or dwd:DSCW_59070

12. 3-oxo-octanoyl-[acyl-carrier protein] synthase, EC 2.3.1.179, 2.3.1.180, 2.3.1.41
   Hexanoyl-ACP + H+ + Malonyl-acyl-carrierprotein- <=> CO2 + 3-oxooctanoyl-acp + ACP  (cytosol)
   Genes: sdj:NCTC13534_04813 or fjo:Fjoh_4313 or sdj:NCTC13534_02904

13. (3R)-3-Hydroxyoctanoyl-[acyl-carrier-protein]:NADP+ oxidoreductase, EC 1.1.1.100, 2.3.1.85, 2.3.1.86
   (R)-3-Hydroxyoctanoyl-[acyl-carrier protein] + NADP <=> 3-oxooctanoyl-acp + NADPH + H+  (cytosol)
   Genes: slk:SLUN_09865 or sdj:NCTC13534_02558 or sphx:E5675_15750 or sdj:NCTC13534_02910 or aaqu:D3M96_08280 or lan:Lacal_1689 or pgm:PGRAT_01330 or dwd:DSCW_59070

14. Acetoacetyl-[Acyl-Carrier Protein] Synthase, EC 2.3.1.179, 2.3.1.180, 2.3.1.41
   Acetyl-ACP + Malonyl-acyl-carrierprotein- <=> CO2 + Acetoacetyl-ACP + ACP  (cytosol)
   Genes: sdj:NCTC13534_04813 or fjo:Fjoh_4313 or sdj:NCTC13534_02904

15. (3R)-3-Hydroxybutanoyl-[acyl-carrier protein]:NADP+ oxidoreductase, EC 1.1.1.100, 2.3.1.85, 2.3.1.86
   (R)-3-Hydroxybutanoyl-[acyl-carrier protein] + NADP <=> Acetoacetyl-ACP + NADPH  (cytosol)
   Genes: slk:SLUN_09865 or sdj:NCTC13534_02558 or sphx:E5675_15750 or sdj:NCTC13534_02910 or aaqu:D3M96_08280 or lan:Lacal_1689 or pgm:PGRAT_01330 or dwd:DSCW_59070

16. 3-oxo-dodecanoyl-[acyl-carrier protein] synthase, EC 2.3.1.179, 2.3.1.180, 2.3.1.41
   Decanoyl-ACP + Malonyl-acyl-carrierprotein- <=> CO2 + 3-oxododecanoyl-acp + ACP  (cytosol)
   Genes: sdj:NCTC13534_04813 or fjo:Fjoh_4313 or sdj:NCTC13534_02904

17. 3-Oxo-Dodecanoyl-[Acyl-Carrier Protein] Reductase, EC 1.1.1.100, 2.3.1.85, 2.3.1.86
   D-3-Hydroxydodecanoyl-[acp] + NADP <=> 3-oxododecanoyl-acp + NADPH  (cytosol)
   Genes: slk:SLUN_09865 or sdj:NCTC13534_02558 or sphx:E5675_15750 or sdj:NCTC13534_02910 or aaqu:D3M96_08280 or lan:Lacal_1689 or pgm:PGRAT_01330 or dwd:DSCW_59070

18. 3-Oxoacyl-[Acyl-Carrier-Protein] Synthase Homolog, EC 2.3.1.-, 2.3.1.179, 2.3.1.41
   hexadecanoyl-acp + H+ + Malonyl-acyl-carrierprotein- <=> 3-Oxostearoyl-[acp] + CO2 + ACP  (cytosol)
   Genes: sdj:NCTC13534_04813 or fjo:Fjoh_4313 or sdj:NCTC13534_02904

19. FabD, EC 2.3.1.39, 2.3.1.85, 2.3.1.86
   H+ + Malonyl-CoA + ACP <=> CoA + Malonyl-acyl-carrierprotein-  (cytosol)
   Genes: sdj:NCTC13534_05385

20. acetyl-CoA:[acyl-carrier-protein] S-acetyltransferase, EC 2.3.1.179, 2.3.1.180, 2.3.1.38
   Acetyl-CoA + ACP <=> CoA + Acetyl-ACP  (cytosol)

21. ACCOACr, EC 6.4.1.2
   H2CO3 + ATP + Acetyl-CoA => Malonyl-CoA + ADP + Phosphate + H+  (cytosol)
   Genes: smiz:4412673_00713 or sdj:NCTC13534_00574 or sdj:NCTC13534_02776 or sdj:NCTC13534_00797

22. Acyl-Coenzyme A Ligase, EC 6.2.1.3
   Palmitate + ATP + CoA => Palmitoyl-CoA + PPi + AMP + H+  (cytosol)
   Genes: pek:FFJ24_000245 or smiz:4412673_01129 or bgm:CAL15_20670 or sdj:NCTC13534_03967

23. 2enoyl-acp reductase (c4:0), EC 1.3.1.9, 2.3.1.86
   NAD + Butyryl-ACP <=> But-2-enoyl-[acyl-carrier protein] + NADH + 2 H+  (cytosol)
   Genes: smiz:4412673_02032

24. Crotonoyl-[Acyl-Carrier-Protein] Hydratase, EC 4.2.1.58
   (R)-3-Hydroxybutanoyl-[acyl-carrier protein] <=> H2O + But-2-enoyl-[acyl-carrier protein]  (cytosol)
   Genes: sdj:NCTC13534_04996

25. C-acyltransferase(decarboxylating, oxoacyl- and enoyl-reducing), EC 1.3.1.9, 2.3.1.86
   NAD + Myristoyl-ACP <=> (2E)-Tetradecenoyl-[acp] + NADH + 2 H+  (cytosol)
   Genes: smiz:4412673_02032

26. Fatty-Acid Synthase, EC 2.3.1.85, 2.3.1.86, 4.2.1.59
   HMA <=> H2O + (2E)-Tetradecenoyl-[acp]  (cytosol)
   Genes: sdj:NCTC13534_04996

27. Trans Dodec-2-Enoyl-[Acp] Reductase, EC 1.3.1.9, 2.3.1.86
   NAD + Dodecanoyl-ACP <=> (2E)-Dodecenoyl-[acp] + NADH + 2 H+  (cytosol)
   Genes: smiz:4412673_02032

28. Fatty-Acid Synthase, EC 2.3.1.85, 2.3.1.86, 4.2.1.58
   D-3-Hydroxydodecanoyl-[acp] <=> H2O + (2E)-Dodecenoyl-[acp]  (cytosol)
   Genes: sdj:NCTC13534_04996

29. 2enoyl-acp reductase (c16:0), EC 1.3.1.9, 2.3.1.86
   NAD + hexadecanoyl-acp <=> (2E)-Hexadecenoyl-[acp] + NADH + H+  (cytosol)
   Genes: smiz:4412673_02032

30. Fatty-Acid Synthase, EC 2.3.1.85, 2.3.1.86, 4.2.1.61
   2 H+ + R-3-hydroxypalmitoyl-acyl-carrierprotein- <=> H2O + (2E)-Hexadecenoyl-[acp]  (cytosol)
   Genes: sdj:NCTC13534_04996

31. Trans Oct-2-Enoyl-[Acp] Reductase, EC 1.3.1.9, 2.3.1.86
   NAD + Octanoyl-ACP <=> (2E)-Octenoyl-[acp] + NADH + H+  (cytosol)
   Genes: smiz:4412673_02032

32. Fatty-Acid Synthase, EC 2.3.1.85, 2.3.1.86, 4.2.1.58
   (R)-3-Hydroxyoctanoyl-[acyl-carrier protein] <=> H2O + (2E)-Octenoyl-[acp]  (cytosol)
   Genes: sdj:NCTC13534_04996

33. 2enoyl-acp reductase (c10:0), EC 1.3.1.9, 2.3.1.86
   NAD + Decanoyl-ACP <=> (2E)-Decenoyl-[acp] + NADH + 2 H+  (cytosol)
   Genes: smiz:4412673_02032

34. Fatty-Acid Synthase, EC 2.3.1.85, 2.3.1.86, 4.2.1.58
   (R)-3-Hydroxydecanoyl-[acyl-carrier protein] <=> H2O + H+ + (2E)-Decenoyl-[acp]  (cytosol)
   Genes: sdj:NCTC13534_04996

35. Trans Hex-2-Enoyl-[Acp]-Reductase, EC 1.3.1.9, 2.3.1.86
   NAD + Hexanoyl-ACP <=> (2E)-Hexenoyl-[acp] + NADH + H+  (cytosol)
   Genes: smiz:4412673_02032

36. Fatty-Acid Synthase, EC 2.3.1.85, 2.3.1.86, 4.2.1.58
   D-3-Hydroxyhexanoyl-[acp] <=> H2O + (2E)-Hexenoyl-[acp]  (cytosol)
   Genes: sdj:NCTC13534_04996